L-isoleucine biosynthesis in Teichococcus aestuarii

Class: Amino-acid biosynthesis. Proteins placed by automatic annotation (unreviewed entries).

Sub-pathway: L-isoleucine from 2-oxobutanoate
Step 1 of 4: acetolactate synthase (EC 2.2.1.6). Genes: CR165_01155 (A0A2U1V9H0), CR165_01160 (A0A2U1V9I1)
  2 pyruvate + H(+) = (2S)-2-acetolactate + CO2 [RHEA:25249]
Step 2 of 4: ketol-acid reductoisomerase (NADP(+)) (EC 1.1.1.86); ketol-acid reductoisomerase [NAD(P)(+)] (EC 1.1.1.383). Genes: ilvC (CR165_01165, A0A2U1V9P3)
  (2R)-2,3-dihydroxy-3-methylbutanoate + NADP(+) = (2S)-2-acetolactate + NADPH + H(+) [RHEA:22068]
  (2R,3R)-2,3-dihydroxy-3-methylpentanoate + NADP(+) = (S)-2-ethyl-2-hydroxy-3-oxobutanoate + NADPH + H(+) [RHEA:13493]
Step 3 of 4: dihydroxy-acid dehydratase (EC 4.2.1.9). Genes: ilvD (CR165_17970, A0A2U1V0B6), ilvD (CR165_11715, A0A2U1V4F5)
  (2R,3R)-2,3-dihydroxy-3-methylpentanoate = (S)-3-methyl-2-oxopentanoate + H2O [RHEA:27694]
  (2R)-2,3-dihydroxy-3-methylbutanoate = 3-methyl-2-oxobutanoate + H2O [RHEA:24809]
Step 4 of 4: branched-chain-amino-acid transaminase (EC 2.6.1.42). Genes: ilvE (CR165_15000, A0A2U1V1Z3)
  L-isoleucine + 2-oxoglutarate = (S)-3-methyl-2-oxopentanoate + L-glutamate [RHEA:24801]
  L-leucine + 2-oxoglutarate = 4-methyl-2-oxopentanoate + L-glutamate [RHEA:18321]
  L-valine + 2-oxoglutarate = 3-methyl-2-oxobutanoate + L-glutamate [RHEA:24813]
